Organism: Brachypodium distachyon
Source: MapMan bin assignment (PLAZA 5.0)

Genes assigned to this bin (2):
- LOC100827431 (nuclear intron maturase 3, mitochondrial)
- LOC106865894 (nuclear intron maturase 4, mitochondrial)

MapMan bin: RNA processing > organelle machinery > pre-mRNA splicing > mitochondrial RNA splicing > group-II intron splicing > type-II splicing factor (nMAT3/4)
Identifier: 16.11.4.2.1.3
Parent bin: RNA processing > organelle machinery > pre-mRNA splicing > mitochondrial RNA splicing > group-II intron splicing
